Oxidative phosphorylation in Vreelandella subterranea

Class: Energy metabolism. Proteins placed by automatic annotation (unreviewed entries).

Member: cytochrome-c oxidase (EC 7.1.1.9). Genes: SAMN04487958_108202 (A0A1H9V9Z7)
  4 Fe(II)-[cytochrome c] + O2 + 8 H(+)(in) = 4 Fe(III)-[cytochrome c] + 2 H2O + 4 H(+)(out) [RHEA:11436]
